A KEGG organism pathway
Organism: Vibrio iocasae (Prokaryotes > Bacteria > other Gammaproteobacteria > Vibrio)
The steps and any description are KEGG's general ones. This genome's genes are matched to them by orthology.
Only part of this genome's gene assignments is listed here.

Reaction sequence 1 (genes listed for only part of it):
1. Phosphoenolpyruvate + D-Erythrose 4-phosphate => 2-Dehydro-3-deoxy-D-arabino-heptonate 7-phosphate. Reaction R01826.
2. 2-Dehydro-3-deoxy-D-arabino-heptonate 7-phosphate => 3-Dehydroquinate. 2-Dehydro-3-deoxy-D-arabino-heptonate 7-phosphate <=> 3-Dehydroquinate + Orthophosphate (R03083, EC 4.2.3.4). Catalysed by 3-dehydroquinate synthase: aroB (SNR28_25175).
3. 3-Dehydroquinate <=> 3-Dehydroshikimate. 3-Dehydroquinate <=> 3-Dehydroshikimate + H2O (R03084, EC 4.2.1.10). Catalysed by 3-dehydroquinate dehydratase II: aroQ (SNR28_25430).
4. 3-Dehydroshikimate <=> Shikimate. Shikimate + NADP+ <=> 3-Dehydroshikimate + NADPH + H+ (R02413, EC 1.1.1.25). Catalysed by shikimate dehydrogenase: aroE (SNR28_26450).
5. Shikimate => Shikimate 3-phosphate. ATP + Shikimate <=> ADP + Shikimate 3-phosphate (R02412, EC 2.7.1.71). Catalysed by shikimate kinase: aroK (SNR28_25180).
6. Shikimate 3-phosphate <=> 5-O-(1-Carboxyvinyl)-3-phosphoshikimate. Phosphoenolpyruvate + Shikimate 3-phosphate <=> Orthophosphate + 5-O-(1-Carboxyvinyl)-3-phosphoshikimate (R03460, EC 2.5.1.19). Catalysed by 3-phosphoshikimate 1-carboxyvinyltransferase: aroA (SNR28_19675).
7. 5-O-(1-Carboxyvinyl)-3-phosphoshikimate => Chorismate. 5-O-(1-Carboxyvinyl)-3-phosphoshikimate <=> Chorismate + Orthophosphate (R01714, EC 4.2.3.5). Catalysed by chorismate synthase: aroC (SNR28_21510).

Reaction sequence 2 (genes listed for only part of it):
1. Chorismate => Anthranilate. Chorismate + Ammonia <=> Anthranilate + Pyruvate + H2O (R00985, EC 4.1.3.27). Catalysed by anthranilate synthase/phosphoribosyltransferase: trpD (SNR28_19380). Alternatively: Chorismate + L-Glutamine <=> Anthranilate + Pyruvate + L-Glutamate (R00986, EC 4.1.3.27). Catalysed by anthranilate synthase/phosphoribosyltransferase: trpD.
2. Anthranilate <=> N-(5-Phospho-D-ribosyl)anthranilate. N-(5-Phospho-D-ribosyl)anthranilate + Diphosphate <=> Anthranilate + 5-Phospho-alpha-D-ribose 1-diphosphate (R01073, EC 2.4.2.18). Catalysed by anthranilate synthase/phosphoribosyltransferase: trpD.
3. N-(5-Phospho-D-ribosyl)anthranilate <=> 1-(2-Carboxyphenylamino)-1-deoxy-D-ribulose 5-phosphate. Reaction R03509.
4. 1-(2-Carboxyphenylamino)-1-deoxy-D-ribulose 5-phosphate <=> Indoleglycerol phosphate. Reaction R03508.
5. Indoleglycerol phosphate <=> L-Tryptophan. L-Serine + Indoleglycerol phosphate <=> L-Tryptophan + D-Glyceraldehyde 3-phosphate + H2O (R02722, EC 4.2.1.20). Catalysed by tryptophan synthase alpha chain: trpA (SNR28_19395).

Reaction sequence 3:
1. Chorismate <=> Prephenate (R01715, EC 5.4.99.5). Catalysed by chorismate mutase / prephenate dehydratase: pheA (SNR28_11920); chorismate mutase / prephenate dehydrogenase: tyrA (SNR28_23120).
2. Prephenate => Phenylpyruvate. Prephenate <=> Phenylpyruvate + H2O + CO2 (R01373, EC 4.2.1.51). Catalysed by chorismate mutase / prephenate dehydratase: pheA.
3. Phenylpyruvate <=> L-Phenylalanine. L-Phenylalanine + 2-Oxoglutarate <=> Phenylpyruvate + L-Glutamate (R00694, EC 2.6.1.9). Catalysed by histidinol-phosphate aminotransferase: hisC (SNR28_15110).

Reaction sequence 4:
1. Chorismate <=> Prephenate. Reaction R01715 (pheA, tyrA), as in step 1 of reaction sequence 3.
2. Prephenate <=> 3-(4-Hydroxyphenyl)pyruvate. Prephenate + NAD+ <=> 3-(4-Hydroxyphenyl)pyruvate + CO2 + NADH + H+ (R01728, EC 1.3.1.12). Catalysed by chorismate mutase / prephenate dehydrogenase: tyrA.
3. 3-(4-Hydroxyphenyl)pyruvate <=> L-Tyrosine. L-Tyrosine + 2-Oxoglutarate <=> 3-(4-Hydroxyphenyl)pyruvate + L-Glutamate (R00734, EC 2.6.1.9). Catalysed by histidinol-phosphate aminotransferase: hisC.

Further reactions:
- L-Arogenate => L-Phenylalanine. L-Arogenate <=> L-Phenylalanine + H2O + CO2 (R00691, EC 4.2.1.51). Catalysed by chorismate mutase / prephenate dehydratase: pheA.
- Indoleglycerol phosphate <=> Indole. Indoleglycerol phosphate <=> Indole + D-Glyceraldehyde 3-phosphate (R02340, EC 4.2.1.20). Catalysed by tryptophan synthase alpha chain: trpA.
- Indole => L-Tryptophan. L-Serine + Indole <=> L-Tryptophan + H2O (R00674, EC 4.2.1.20). Catalysed by tryptophan synthase alpha chain: trpA.

The pathway described above: Phenylalanine, tyrosine and tryptophan biosynthesis - Vibrio iocasae
KEGG pathway vic00400
Class: Metabolism > Amino acid metabolism

Modules complete in this genome:
- Shikimate pathway, phosphoenolpyruvate + erythrose-4P => chorismate (M00022)
- Tryptophan biosynthesis, chorismate => tryptophan (M00023)
- Phenylalanine biosynthesis, chorismate => phenylpyruvate => phenylalanine (M00024)
- Tyrosine biosynthesis, chorismate => HPP => tyrosine (M00025)
